A KEGG organism pathway
Organism: Halostagnicola larsenii (Prokaryotes > Archaea > Methanobacteriota > Halostagnicola)
The steps and any description are KEGG's general ones. This genome's genes are matched to them by orthology.

## Reaction sequence 1
Step 1: Pyruvate => (R)-2-Methylmalate. Acetyl-CoA + Pyruvate + H2O <=> (R)-2-Methylmalate + CoA (R07399, EC 2.3.3.21). Catalysed by (R)-citramalate synthase: HALLA_14440.
Step 2: (R)-2-Methylmalate <=> 2-Methylmaleate. (R)-2-Methylmalate <=> 2-Methylmaleate + H2O (R03896, EC 4.2.1.35). Catalysed by 3-isopropylmalate/(R)-2-methylmalate dehydratase large subunit: HALLA_08370; 3-isopropylmalate/(R)-2-methylmalate dehydratase small subunit: HALLA_08365.
Step 3: 2-Methylmaleate <=> D-erythro-3-Methylmalate. 2-Methylmaleate + H2O <=> D-erythro-3-Methylmalate (R03898, EC 4.2.1.35). Catalysed by 3-isopropylmalate/(R)-2-methylmalate dehydratase large subunit: HALLA_08370; 3-isopropylmalate/(R)-2-methylmalate dehydratase small subunit: HALLA_08365.
Step 4: D-erythro-3-Methylmalate <=> 2-Oxobutanoate. 2-Oxobutanoate + CO2 + NADH + H+ <=> D-erythro-3-Methylmalate + NAD+ (R00994, EC 1.1.1.85). Catalysed by 3-isopropylmalate dehydrogenase: HALLA_08360.

## Further reactions
Pyruvate => Parapyruvate. Parapyruvate <=> 2 Pyruvate (R00008, EC 4.1.3.17). Catalysed by 4-hydroxy-4-methyl-2-oxoglutarate aldolase: HALLA_04640.
Pyruvate => (S)-2-Acetolactate. (S)-2-Acetolactate + CO2 <=> 2 Pyruvate (R00226, EC 2.2.1.6). Catalysed by acetolactate synthase I/II/III large subunit: HALLA_00760, HALLA_05675, HALLA_08390, HALLA_16275; acetolactate synthase I/III small subunit: HALLA_08385.
L-threo-3-Methylaspartate <=> L-Glutamate (R00262, EC 5.4.99.1). Catalysed by methylaspartate mutase sigma subunit: HALLA_07390, HALLA_10855; methylaspartate mutase epsilon subunit: HALLA_10850.
Propanoyl-CoA + Glyoxylate <=> L-erythro-3-Methylmalyl-CoA (R00934, EC 4.1.3.24). Catalysed by beta-methylmalyl-CoA/(S)-malyl-CoA lyase: HALLA_10835.
L-erythro-3-Methylmalyl-CoA <=> 2-Methylfumaryl-CoA. L-erythro-3-Methylmalyl-CoA <=> 2-Methylfumaryl-CoA + H2O (R05076, EC 4.2.1.148). Catalysed by 2-methylfumaryl-CoA hydratase: HALLA_10840.
Itaconate <=> Itaconyl-CoA. ATP + Itaconate + CoA <=> ADP + Orthophosphate + Itaconyl-CoA (R02404, EC 6.2.1.5). Catalysed by succinyl-CoA synthetase alpha subunit: HALLA_13575; succinyl-CoA synthetase beta subunit: HALLA_13570.
L-threo-3-Methylaspartate => Mesaconate. L-threo-3-Methylaspartate <=> Mesaconate + Ammonia (R03696, EC 4.3.1.2). Catalysed by methylaspartate ammonia-lyase: HALLA_00800, HALLA_10845.

This pathway is C5-Branched dibasic acid metabolism - Halostagnicola larsenii.
KEGG pathway hlr00660
Class: Metabolism > Carbohydrate metabolism

## Modules complete in this genome
Isoleucine biosynthesis, pyruvate => 2-oxobutanoate (M00535)
